Organism: Allosphingorhabdus lutea. Proteins placed by automatic annotation (unreviewed entries).

Sub-pathway: biotin from 7,8-diaminononanoate
Step 2 of 2: biotin synthase (EC 2.8.1.6). Genes: bioB (LPB140_07465, A0A1L3JC03)
  (4R,5S)-dethiobiotin + (sulfur carrier)-SH + 2 reduced [2Fe-2S]-[ferredoxin] + 2 S-adenosyl-L-methionine = (sulfur carrier)-H + biotin + 2 5'-deoxyadenosine + 2 L-methionine + 2 oxidized [2Fe-2S]-[ferredoxin] [RHEA:22060]

Pathway: biotin biosynthesis (cofactor biosynthesis) in Allosphingorhabdus lutea.
